Regulon: Aco016643 targets (part 2 of 6)
Species: Ananas comosus
Database: PlantRegMap
Method: promoter scan with the factor's binding motif, no further support

Genes with the motif in their promoter, continued:
Aco004336, Aco004341, Aco004342, Aco004343, Aco004346, Aco004348, Aco004349, Aco004350, Aco004352, Aco004355, Aco004360, Aco004365, Aco004368, Aco004369, Aco004370, Aco004371, Aco004372, Aco004375, Aco004376, Aco004377, Aco004378, Aco004379, Aco004381, Aco004385, Aco004386,
Aco004388, Aco004389, Aco004391, Aco004392, Aco004393, Aco004394, Aco004395, Aco004396, Aco004398, Aco004399, Aco004403, Aco004404, Aco004406, Aco004407, Aco004408, Aco004410, Aco004411, Aco004412, Aco004413, Aco004414, Aco004417, Aco004419, Aco004423, Aco004426, Aco004427,
Aco004428, Aco004429, Aco004431, Aco004432, Aco004433, Aco004434, Aco004435, Aco004436, Aco004440, Aco004441, Aco004442, Aco004445, Aco004446, Aco004447, Aco004448, Aco004450, Aco004453, Aco004455, Aco004457, Aco004460, Aco004463, Aco004467, Aco004469, Aco004471, Aco004479,
Aco004481, Aco004485, Aco004486, Aco004487, Aco004489, Aco004490, Aco004491, Aco004495, Aco004496, Aco004497, Aco004498, Aco004499, Aco004500, Aco004501, Aco004502, Aco004503, Aco004504, Aco004506, Aco004507, Aco004509, Aco004512, Aco004514, Aco004516, Aco004518, Aco004520,
Aco004522, Aco004528, Aco004537, Aco004538, Aco004541, Aco004543, Aco004545, Aco004547, Aco004549, Aco004550, Aco004552, Aco004555, Aco004556, Aco004557, Aco004558, Aco004559, Aco004561, Aco004563, Aco004564, Aco004565, Aco004566, Aco004567, Aco004569, Aco004570, Aco004571,
Aco004572, Aco004573, Aco004574, Aco004575, Aco004576, Aco004577, Aco004578, Aco004579, Aco004580, Aco004581, Aco004582, Aco004583, Aco004584, Aco004586, Aco004588, Aco004589, Aco004591, Aco004592, Aco004593, Aco004594, Aco004596, Aco004598, Aco004600, Aco004601, Aco004602,
Aco004606, Aco004607, Aco004608, Aco004609, Aco004611, Aco004612, Aco004613, Aco004615, Aco004617, Aco004618, Aco004620, Aco004621, Aco004622, Aco004623, Aco004624, Aco004625, Aco004626, Aco004627, Aco004628, Aco004629, Aco004630, Aco004632, Aco004633, Aco004634, Aco004635,
Aco004636, Aco004637, Aco004639, Aco004640, Aco004641, Aco004642, Aco004643, Aco004644, Aco004645, Aco004646, Aco004647, Aco004650, Aco004652, Aco004653, Aco004654, Aco004655, Aco004656, Aco004659, Aco004660, Aco004664, Aco004665, Aco004666, Aco004667, Aco004668, Aco004669,
Aco004670, Aco004672, Aco004673, Aco004675, Aco004676, Aco004677, Aco004680, Aco004681, Aco004682, Aco004683, Aco004684, Aco004685, Aco004686, Aco004691, Aco004692, Aco004694, Aco004695, Aco004696, Aco004697, Aco004698, Aco004699, Aco004701, Aco004702, Aco004703, Aco004704,
Aco004706, Aco004707, Aco004708, Aco004709, Aco004714, Aco004722, Aco004737, Aco004750, Aco004751, Aco004752, Aco004754, Aco004755, Aco004758, Aco004761, Aco004762, Aco004763, Aco004764, Aco004766, Aco004768, Aco004770, Aco004771, Aco004774, Aco004775, Aco004780, Aco004781,
Aco004783, Aco004785, Aco004786, Aco004787, Aco004788, Aco004789, Aco004790, Aco004791, Aco004794, Aco004795, Aco004798, Aco004799, Aco004800, Aco004801, Aco004803, Aco004805, Aco004806, Aco004808, Aco004809, Aco004810, Aco004811, Aco004815, Aco004816, Aco004817, Aco004818,
Aco004819, Aco004823, Aco004824, Aco004825, Aco004826, Aco004829, Aco004833, Aco004835, Aco004836, Aco004838, Aco004839, Aco004840, Aco004842, Aco004844, Aco004847, Aco004848, Aco004850, Aco004851, Aco004854, Aco004855, Aco004856, Aco004857, Aco004859, Aco004863, Aco004864,
Aco004866, Aco004867, Aco004868, Aco004869, Aco004870, Aco004871, Aco004875, Aco004876, Aco004877, Aco004878, Aco004880, Aco004884, Aco004887, Aco004893, Aco004894, Aco004895, Aco004899, Aco004901, Aco004902, Aco004903, Aco004904, Aco004905, Aco004906, Aco004908, Aco004910,
Aco004911, Aco004913, Aco004915, Aco004916, Aco004918, Aco004920, Aco004921, Aco004923, Aco004924, Aco004925, Aco004926, Aco004927, Aco004928, Aco004931, Aco004935, Aco004937, Aco004939, Aco004940, Aco004943, Aco004947, Aco004948, Aco004951, Aco004957, Aco004963, Aco004965,
Aco004966, Aco004968, Aco004969, Aco004970, Aco004972, Aco004974, Aco004976, Aco004977, Aco004978, Aco004979, Aco004980, Aco004982, Aco004983, Aco004986, Aco004991, Aco004993, Aco004994, Aco004996, Aco004997, Aco005001, Aco005003, Aco005006, Aco005009, Aco005010, Aco005013,
Aco005014, Aco005015, Aco005017, Aco005018, Aco005019, Aco005022, Aco005023, Aco005024, Aco005027, Aco005029, Aco005030, Aco005031, Aco005032, Aco005034, Aco005036, Aco005040, Aco005041, Aco005042, Aco005043, Aco005044, Aco005045, Aco005046, Aco005048, Aco005049, Aco005051,
Aco005053, Aco005054, Aco005055, Aco005056, Aco005057, Aco005058, Aco005059, Aco005062, Aco005064, Aco005065, Aco005068, Aco005069, Aco005070, Aco005072, Aco005076, Aco005078, Aco005080, Aco005082, Aco005084, Aco005085, Aco005086, Aco005088, Aco005089, Aco005090, Aco005091,
Aco005092, Aco005093, Aco005094, Aco005095, Aco005096, Aco005097, Aco005099, Aco005100, Aco005102, Aco005103, Aco005104, Aco005106, Aco005107, Aco005109, Aco005111, Aco005115, Aco005117, Aco005118, Aco005119, Aco005120, Aco005121, Aco005123, Aco005124, Aco005125, Aco005127,
Aco005128, Aco005132, Aco005133, Aco005134, Aco005135, Aco005137, Aco005138, Aco005139, Aco005140, Aco005141, Aco005142, Aco005144, Aco005145, Aco005146, Aco005147, Aco005148, Aco005149, Aco005150, Aco005152, Aco005153, Aco005154, Aco005155, Aco005156, Aco005157, Aco005159,
Aco005160, Aco005161, Aco005162, Aco005163, Aco005166, Aco005167, Aco005168, Aco005170, Aco005173, Aco005174, Aco005176, Aco005177, Aco005178, Aco005179, Aco005181, Aco005182, Aco005184, Aco005185, Aco005187, Aco005188, Aco005191, Aco005192, Aco005193, Aco005194, Aco005196,
Aco005198, Aco005199, Aco005200, Aco005201, Aco005202, Aco005203, Aco005204, Aco005205, Aco005206, Aco005207, Aco005208, Aco005209, Aco005210, Aco005211, Aco005212, Aco005214, Aco005215, Aco005216, Aco005217, Aco005218, Aco005220, Aco005221, Aco005222, Aco005224, Aco005225,
Aco005230, Aco005232, Aco005233, Aco005235, Aco005237, Aco005238, Aco005240, Aco005242, Aco005243, Aco005246, Aco005248, Aco005250, Aco005251, Aco005253, Aco005254, Aco005255, Aco005257, Aco005258, Aco005260, Aco005261, Aco005262, Aco005264, Aco005265, Aco005271, Aco005272,
Aco005274, Aco005276, Aco005277, Aco005278, Aco005279, Aco005281, Aco005282, Aco005285, Aco005287, Aco005288, Aco005291, Aco005292, Aco005293, Aco005297, Aco005298, Aco005303, Aco005306, Aco005311, Aco005312, Aco005313, Aco005314, Aco005318, Aco005319, Aco005321, Aco005322,
Aco005327, Aco005329, Aco005330, Aco005332, Aco005333, Aco005336, Aco005337, Aco005338, Aco005339, Aco005340, Aco005341, Aco005342, Aco005345, Aco005346, Aco005347, Aco005349, Aco005351, Aco005352, Aco005353, Aco005354, Aco005355, Aco005356, Aco005357, Aco005358, Aco005360,
Aco005361, Aco005364, Aco005365, Aco005366, Aco005368, Aco005371, Aco005372, Aco005373, Aco005374, Aco005375, Aco005376, Aco005378, Aco005379, Aco005380, Aco005382, Aco005383, Aco005384, Aco005386, Aco005390, Aco005393, Aco005395, Aco005397, Aco005399, Aco005401, Aco005404,
Aco005405, Aco005409, Aco005410, Aco005411, Aco005412, Aco005413, Aco005414, Aco005415, Aco005417, Aco005420, Aco005423, Aco005424, Aco005428, Aco005430, Aco005431, Aco005432, Aco005434, Aco005437, Aco005439, Aco005440, Aco005443, Aco005444, Aco005445, Aco005446, Aco005448,
Aco005450, Aco005454, Aco005457, Aco005458, Aco005459, Aco005463, Aco005464, Aco005465, Aco005466, Aco005467, Aco005471, Aco005472, Aco005476, Aco005477, Aco005481, Aco005482, Aco005485, Aco005487, Aco005491, Aco005492, Aco005493, Aco005494, Aco005495, Aco005496, Aco005497,
Aco005498, Aco005499, Aco005500, Aco005501, Aco005502, Aco005504, Aco005506, Aco005508, Aco005509, Aco005511, Aco005513, Aco005514, Aco005515, Aco005517, Aco005519, Aco005520, Aco005523, Aco005525, Aco005529, Aco005530, Aco005531, Aco005533, Aco005534, Aco005535, Aco005539,
Aco005541, Aco005547, Aco005548, Aco005550, Aco005552, Aco005553, Aco005555, Aco005557, Aco005562, Aco005564, Aco005568, Aco005570, Aco005571, Aco005572, Aco005573, Aco005574, Aco005579, Aco005580, Aco005582, Aco005584, Aco005589, Aco005590, Aco005591, Aco005592, Aco005593,
Aco005594, Aco005595, Aco005597, Aco005598, Aco005599, Aco005602, Aco005603, Aco005604, Aco005605, Aco005607, Aco005608, Aco005609, Aco005611, Aco005613, Aco005614, Aco005616, Aco005617, Aco005618, Aco005619, Aco005622, Aco005623, Aco005624, Aco005629, Aco005630, Aco005631,
Aco005632, Aco005633, Aco005634, Aco005636, Aco005637, Aco005638, Aco005639, Aco005641, Aco005642, Aco005643, Aco005645, Aco005646, Aco005647, Aco005648, Aco005650, Aco005651, Aco005652, Aco005653, Aco005655, Aco005658, Aco005660, Aco005662, Aco005663, Aco005664, Aco005666,
Aco005667, Aco005668, Aco005669, Aco005674, Aco005678, Aco005682, Aco005684, Aco005685, Aco005686, Aco005687, Aco005689, Aco005690, Aco005692, Aco005693, Aco005694, Aco005695, Aco005696, Aco005699, Aco005700, Aco005701, Aco005706, Aco005707, Aco005708, Aco005709, Aco005711,
Aco005713, Aco005714, Aco005715, Aco005716, Aco005717, Aco005718, Aco005719, Aco005723, Aco005726, Aco005727, Aco005728, Aco005729, Aco005731, Aco005732, Aco005733, Aco005734, Aco005735, Aco005736, Aco005739, Aco005740, Aco005742, Aco005743, Aco005744, Aco005746, Aco005747,
Aco005748, Aco005754, Aco005755, Aco005756, Aco005758, Aco005759, Aco005760, Aco005761, Aco005764, Aco005766, Aco005767, Aco005768, Aco005771, Aco005772, Aco005775, Aco005776, Aco005777, Aco005779, Aco005780, Aco005781, Aco005782, Aco005783, Aco005784, Aco005788, Aco005789,
Aco005790, Aco005791, Aco005792, Aco005795, Aco005796, Aco005797, Aco005798, Aco005800, Aco005801, Aco005802, Aco005803, Aco005804, Aco005805, Aco005806, Aco005808, Aco005810, Aco005813, Aco005814, Aco005815, Aco005818, Aco005820, Aco005822, Aco005823, Aco005824, Aco005825,
Aco005826, Aco005827, Aco005833, Aco005834, Aco005835, Aco005838, Aco005839, Aco005840, Aco005841, Aco005842, Aco005843, Aco005844, Aco005845, Aco005846, Aco005848, Aco005849, Aco005850, Aco005852, Aco005855, Aco005856, Aco005857, Aco005859, Aco005861, Aco005862, Aco005863,
Aco005866, Aco005868, Aco005869, Aco005870, Aco005872, Aco005873, Aco005874, Aco005875, Aco005876, Aco005878, Aco005879, Aco005880, Aco005881, Aco005882, Aco005884, Aco005885, Aco005886, Aco005888, Aco005891, Aco005893, Aco005894, Aco005895, Aco005897, Aco005899, Aco005901,
Aco005904, Aco005905, Aco005906, Aco005907, Aco005913, Aco005915, Aco005916, Aco005918, Aco005919, Aco005920, Aco005923, Aco005926, Aco005927, Aco005928, Aco005929, Aco005930, Aco005931, Aco005934, Aco005937, Aco005939, Aco005941, Aco005942, Aco005945, Aco005949, Aco005955,
Aco005956, Aco005958, Aco005959, Aco005962, Aco005963, Aco005965, Aco005966, Aco005968, Aco005969, Aco005970, Aco005971, Aco005973, Aco005974, Aco005975, Aco005976, Aco005977, Aco005978, Aco005979, Aco005980, Aco005982, Aco005985, Aco005986, Aco005989, Aco005991, Aco005992,
Aco005995, Aco006002, Aco006004, Aco006005, Aco006006, Aco006007, Aco006008, Aco006011, Aco006012, Aco006013, Aco006014, Aco006015, Aco006016, Aco006017, Aco006018, Aco006019, Aco006020, Aco006022, Aco006023, Aco006025, Aco006028, Aco006031, Aco006033, Aco006034, Aco006035,
Aco006037, Aco006038, Aco006041, Aco006042, Aco006043, Aco006044, Aco006045, Aco006047, Aco006048, Aco006049, Aco006050, Aco006051, Aco006054, Aco006056, Aco006058, Aco006060, Aco006063, Aco006064, Aco006065, Aco006066, Aco006071, Aco006073, Aco006074, Aco006075, Aco006076,
Aco006077, Aco006078, Aco006079, Aco006080, Aco006084, Aco006085, Aco006089, Aco006090, Aco006091, Aco006092, Aco006093, Aco006095, Aco006096, Aco006097, Aco006102, Aco006103, Aco006104, Aco006105, Aco006114, Aco006116, Aco006121, Aco006122, Aco006123, Aco006125, Aco006127,
Aco006128, Aco006129, Aco006132, Aco006136, Aco006137, Aco006138, Aco006139, Aco006141, Aco006142, Aco006144, Aco006145, Aco006146, Aco006147, Aco006148, Aco006150, Aco006151, Aco006152, Aco006153, Aco006157, Aco006159, Aco006160, Aco006161, Aco006163, Aco006167, Aco006168,
Aco006170, Aco006172, Aco006173, Aco006174, Aco006177, Aco006178, Aco006179, Aco006180, Aco006181, Aco006182, Aco006183, Aco006184, Aco006185, Aco006186, Aco006187, Aco006189, Aco006190, Aco006192, Aco006194, Aco006195, Aco006196, Aco006201, Aco006202, Aco006203, Aco006204,
Aco006205, Aco006207, Aco006208, Aco006209, Aco006210, Aco006211, Aco006212, Aco006214, Aco006215, Aco006216, Aco006217, Aco006218, Aco006219, Aco006221, Aco006223, Aco006224, Aco006225, Aco006226, Aco006227, Aco006228, Aco006230, Aco006231, Aco006233, Aco006234, Aco006236,
Aco006238, Aco006239, Aco006240, Aco006241, Aco006245, Aco006247, Aco006251, Aco006253, Aco006254, Aco006255, Aco006257, Aco006258, Aco006262, Aco006263, Aco006264, Aco006265, Aco006267, Aco006268, Aco006269, Aco006271, Aco006272, Aco006274, Aco006277, Aco006278, Aco006280,
Aco006282, Aco006283, Aco006285, Aco006287, Aco006288, Aco006289, Aco006290, Aco006292, Aco006293, Aco006294, Aco006295, Aco006297, Aco006300, Aco006303, Aco006304, Aco006305, Aco006309, Aco006310, Aco006311, Aco006314, Aco006315, Aco006316, Aco006318, Aco006319, Aco006320,
Aco006321, Aco006324, Aco006325, Aco006326, Aco006327, Aco006329, Aco006330, Aco006332, Aco006333, Aco006334, Aco006337, Aco006338, Aco006340, Aco006341, Aco006342, Aco006343, Aco006344, Aco006345, Aco006347, Aco006348, Aco006349, Aco006350, Aco006351, Aco006353, Aco006354,
Aco006355, Aco006356, Aco006357, Aco006360, Aco006361, Aco006362, Aco006365, Aco006366, Aco006367, Aco006368, Aco006370, Aco006371, Aco006372, Aco006373, Aco006374, Aco006375, Aco006377, Aco006378, Aco006379, Aco006380, Aco006381, Aco006383, Aco006384, Aco006385, Aco006386,
Aco006387, Aco006389, Aco006390, Aco006391, Aco006394, Aco006397, Aco006398, Aco006400, Aco006401, Aco006402, Aco006403, Aco006404, Aco006406, Aco006408, Aco006409, Aco006410, Aco006411, Aco006412, Aco006413, Aco006414, Aco006416, Aco006417, Aco006418, Aco006419, Aco006421,
Aco006423, Aco006424, Aco006427, Aco006429, Aco006430, Aco006433, Aco006434, Aco006435, Aco006437, Aco006438, Aco006440, Aco006442, Aco006444, Aco006448, Aco006451, Aco006452, Aco006453, Aco006454, Aco006455, Aco006457, Aco006459, Aco006460, Aco006463, Aco006464, Aco006465,
Aco006466, Aco006468, Aco006469, Aco006470, Aco006471, Aco006472, Aco006473, Aco006475, Aco006476, Aco006477, Aco006478, Aco006480, Aco006481, Aco006482, Aco006483, Aco006484, Aco006485, Aco006486, Aco006487, Aco006488, Aco006489, Aco006490, Aco006491, Aco006492, Aco006495,
Aco006496, Aco006498, Aco006501, Aco006502, Aco006505, Aco006506, Aco006507, Aco006511, Aco006514, Aco006515, Aco006516, Aco006517, Aco006518, Aco006519, Aco006520, Aco006521, Aco006522, Aco006524, Aco006525, Aco006526, Aco006527, Aco006529, Aco006530, Aco006534, Aco006535,
Aco006537, Aco006538, Aco006539, Aco006540, Aco006541, Aco006545, Aco006546, Aco006547, Aco006548, Aco006549, Aco006551, Aco006552, Aco006554, Aco006558, Aco006560, Aco006561, Aco006563, Aco006565, Aco006566, Aco006567, Aco006568, Aco006569, Aco006572, Aco006574, Aco006576,
Aco006577, Aco006578, Aco006581, Aco006582, Aco006583, Aco006584, Aco006585, Aco006586, Aco006587, Aco006589, Aco006590, Aco006592, Aco006593, Aco006594, Aco006595, Aco006596, Aco006597, Aco006598, Aco006599, Aco006600, Aco006602, Aco006603, Aco006606, Aco006607, Aco006608,
Aco006609, Aco006610, Aco006611, Aco006612, Aco006614, Aco006617, Aco006619, Aco006620, Aco006623, Aco006624, Aco006625, Aco006626, Aco006627, Aco006628, Aco006629, Aco006630, Aco006631, Aco006632, Aco006633, Aco006634, Aco006637, Aco006639, Aco006640, Aco006641, Aco006642,
Aco006643, Aco006645, Aco006646, Aco006647, Aco006648, Aco006649, Aco006650, Aco006651, Aco006652, Aco006655, Aco006657, Aco006658, Aco006659, Aco006660, Aco006663, Aco006664, Aco006667, Aco006668, Aco006669, Aco006670, Aco006672, Aco006674, Aco006675, Aco006677, Aco006679,
Aco006681, Aco006682, Aco006683, Aco006684, Aco006685, Aco006686, Aco006687, Aco006688, Aco006690, Aco006691, Aco006692, Aco006693, Aco006695, Aco006696, Aco006698, Aco006699, Aco006700, Aco006704, Aco006705, Aco006706, Aco006707, Aco006709, Aco006710, Aco006711, Aco006713,
Aco006714, Aco006715, Aco006716, Aco006718, Aco006719, Aco006721, Aco006723, Aco006724, Aco006725, Aco006726, Aco006728, Aco006729, Aco006730, Aco006731, Aco006732, Aco006733, Aco006734, Aco006735, Aco006736, Aco006737, Aco006739, Aco006740, Aco006742, Aco006743, Aco006744,
Aco006747, Aco006748, Aco006753, Aco006755, Aco006756, Aco006758, Aco006761, Aco006762, Aco006764, Aco006766, Aco006767, Aco006768, Aco006769, Aco006774, Aco006775, Aco006777, Aco006779, Aco006780, Aco006781, Aco006783, Aco006786, Aco006787, Aco006789, Aco006790, Aco006791,
Aco006792, Aco006793, Aco006794, Aco006796, Aco006797, Aco006798, Aco006801, Aco006802, Aco006805, Aco006807, Aco006809, Aco006811, Aco006812, Aco006813, Aco006814, Aco006815, Aco006816, Aco006820, Aco006821, Aco006822, Aco006823, Aco006826, Aco006830, Aco006831, Aco006833,
Aco006834, Aco006835, Aco006836, Aco006837, Aco006838, Aco006839, Aco006840, Aco006843, Aco006844, Aco006845, Aco006846, Aco006849, Aco006851, Aco006853, Aco006855, Aco006856, Aco006857, Aco006859, Aco006861, Aco006862, Aco006864, Aco006865, Aco006866, Aco006868, Aco006870,
Aco006872, Aco006873, Aco006875, Aco006877, Aco006883, Aco006884, Aco006885, Aco006886, Aco006889, Aco006890, Aco006891, Aco006894, Aco006895, Aco006897, Aco006898, Aco006900, Aco006903, Aco006905, Aco006907, Aco006909, Aco006910, Aco006911, Aco006913, Aco006914, Aco006919,
Aco006922, Aco006923, Aco006924, Aco006927, Aco006933, Aco006934, Aco006935, Aco006937, Aco006940, Aco006942, Aco006943, Aco006944, Aco006947, Aco006949, Aco006951, Aco006952, Aco006953, Aco006956, Aco006958, Aco006959, Aco006960, Aco006961, Aco006962, Aco006964, Aco006967,
Aco006971, Aco006972, Aco006973, Aco006974, Aco006975, Aco006977, Aco006979, Aco006980, Aco006981, Aco006982, Aco006983, Aco006984, Aco006985, Aco006986, Aco006987, Aco006988, Aco006989, Aco006990, Aco006991, Aco006992, Aco006998, Aco007006, Aco007007, Aco007008, Aco007009,
Aco007011, Aco007012, Aco007013, Aco007014, Aco007015, Aco007016, Aco007018, Aco007021, Aco007022, Aco007026, Aco007027, Aco007029, Aco007032, Aco007033, Aco007034, Aco007035, Aco007036, Aco007038, Aco007041, Aco007043, Aco007044, Aco007045, Aco007046, Aco007047, Aco007049,
Aco007053, Aco007054, Aco007057, Aco007058, Aco007060, Aco007061, Aco007063, Aco007064, Aco007065, Aco007067, Aco007069, Aco007071, Aco007072, Aco007076, Aco007077, Aco007079, Aco007080, Aco007082, Aco007083, Aco007084, Aco007085, Aco007087, Aco007090, Aco007092, Aco007093,
Aco007095, Aco007097, Aco007098, Aco007099, Aco007101, Aco007102, Aco007103, Aco007106, Aco007107, Aco007108, Aco007110, Aco007112, Aco007113, Aco007114, Aco007115, Aco007116, Aco007117, Aco007120, Aco007122, Aco007123, Aco007125, Aco007128, Aco007129, Aco007130, Aco007131,
Aco007132, Aco007133, Aco007134, Aco007135, Aco007136, Aco007137, Aco007138, Aco007146, Aco007147, Aco007148, Aco007150, Aco007151, Aco007152, Aco007153, Aco007154, Aco007156, Aco007157, Aco007158, Aco007160, Aco007161, Aco007162, Aco007164, Aco007165, Aco007166, Aco007167,
Aco007168, Aco007175, Aco007178, Aco007181, Aco007185, Aco007187, Aco007188, Aco007192, Aco007196, Aco007200, Aco007201, Aco007202, Aco007203, Aco007204, Aco007205, Aco007206, Aco007207, Aco007208, Aco007212, Aco007213, Aco007216, Aco007217, Aco007221, Aco007222, Aco007223,
Aco007224, Aco007225, Aco007226, Aco007230, Aco007231, Aco007233, Aco007234, Aco007235, Aco007237, Aco007240, Aco007241, Aco007242, Aco007243, Aco007245, Aco007246, Aco007248, Aco007251, Aco007252, Aco007254, Aco007255, Aco007257, Aco007258, Aco007259, Aco007261, Aco007264,
Aco007266, Aco007267, Aco007269, Aco007275, Aco007277, Aco007281, Aco007282, Aco007288, Aco007289, Aco007291, Aco007294, Aco007295, Aco007298, Aco007300, Aco007304, Aco007305, Aco007306, Aco007307, Aco007310, Aco007314, Aco007315, Aco007316, Aco007317, Aco007319, Aco007320,
Aco007321, Aco007322, Aco007324, Aco007328, Aco007330, Aco007331, Aco007334, Aco007335, Aco007336, Aco007337, Aco007338, Aco007339, Aco007341, Aco007342, Aco007343, Aco007345, Aco007347, Aco007348, Aco007350, Aco007351, Aco007353, Aco007355, Aco007357, Aco007358, Aco007359,
Aco007360, Aco007361, Aco007363, Aco007364, Aco007365, Aco007366, Aco007367, Aco007368, Aco007369, Aco007373, Aco007374, Aco007375, Aco007376, Aco007377, Aco007378, Aco007380, Aco007381, Aco007383, Aco007385, Aco007387, Aco007388, Aco007389, Aco007391, Aco007392, Aco007393,
Aco007404, Aco007406, Aco007407, Aco007408, Aco007409, Aco007410, Aco007412, Aco007413, Aco007415, Aco007416, Aco007417, Aco007418, Aco007420, Aco007423, Aco007424, Aco007425, Aco007428, Aco007429, Aco007431, Aco007434, Aco007436, Aco007438, Aco007439, Aco007440, Aco007441,
Aco007442, Aco007443, Aco007444, Aco007445, Aco007447, Aco007448, Aco007449, Aco007450, Aco007451, Aco007452, Aco007456, Aco007458, Aco007460, Aco007461, Aco007462, Aco007465, Aco007466, Aco007467, Aco007468, Aco007469, Aco007470, Aco007471, Aco007472, Aco007474, Aco007475,
Aco007478, Aco007479, Aco007480, Aco007481, Aco007482, Aco007484, Aco007485, Aco007487, Aco007488, Aco007490, Aco007491, Aco007493, Aco007494, Aco007495, Aco007496, Aco007497, Aco007498, Aco007499, Aco007500, Aco007502, Aco007503, Aco007504, Aco007505, Aco007506, Aco007507,
Aco007508, Aco007509, Aco007517, Aco007518, Aco007519, Aco007521, Aco007522, Aco007523, Aco007524, Aco007525, Aco007528, Aco007529, Aco007530, Aco007531, Aco007534, Aco007535, Aco007536, Aco007537, Aco007539, Aco007542, Aco007543, Aco007544, Aco007545, Aco007546, Aco007547,
Aco007548, Aco007550, Aco007551, Aco007552, Aco007554, Aco007557, Aco007559, Aco007560, Aco007561, Aco007562, Aco007563, Aco007566, Aco007567, Aco007572, Aco007573, Aco007574, Aco007575, Aco007576, Aco007577, Aco007579, Aco007581, Aco007582, Aco007585, Aco007586, Aco007589,
Aco007592, Aco007593, Aco007594, Aco007597, Aco007598, Aco007599, Aco007601, Aco007602, Aco007605, Aco007606, Aco007607, Aco007608, Aco007609, Aco007610, Aco007611, Aco007612, Aco007613, Aco007614, Aco007615, Aco007619, Aco007620, Aco007622, Aco007623, Aco007625, Aco007626,
Aco007628, Aco007629, Aco007630, Aco007631, Aco007632, Aco007633, Aco007635, Aco007639, Aco007641, Aco007642, Aco007643, Aco007644, Aco007646, Aco007648, Aco007650, Aco007652, Aco007653, Aco007654, Aco007656, Aco007657, Aco007658, Aco007659, Aco007661, Aco007662, Aco007665,
Aco007670, Aco007672, Aco007673, Aco007674, Aco007677, Aco007679, Aco007680, Aco007682, Aco007685, Aco007686, Aco007689, Aco007690, Aco007692, Aco007693, Aco007694, Aco007701, Aco007702, Aco007703, Aco007704, Aco007705, Aco007706, Aco007707, Aco007709, Aco007710, Aco007712,
Aco007713, Aco007714, Aco007715, Aco007716, Aco007717, Aco007718, Aco007720, Aco007721, Aco007722, Aco007726, Aco007727, Aco007730, Aco007733, Aco007734, Aco007736, Aco007739, Aco007740, Aco007741, Aco007742, Aco007743, Aco007744, Aco007747, Aco007748, Aco007753, Aco007755,
Aco007756, Aco007757, Aco007762, Aco007763, Aco007764, Aco007766, Aco007768, Aco007769, Aco007770, Aco007771, Aco007774, Aco007776, Aco007777, Aco007778, Aco007780, Aco007784, Aco007785, Aco007786, Aco007788, Aco007790, Aco007791, Aco007792, Aco007793, Aco007794, Aco007795,
Aco007797, Aco007798, Aco007800, Aco007801, Aco007803, Aco007804, Aco007807, Aco007808, Aco007810, Aco007811, Aco007812, Aco007814, Aco007815, Aco007816, Aco007818, Aco007819, Aco007820, Aco007821, Aco007822, Aco007824, Aco007825, Aco007826, Aco007828, Aco007829, Aco007830,
Aco007831, Aco007832, Aco007833, Aco007834, Aco007835, Aco007837, Aco007838, Aco007839, Aco007840, Aco007843, Aco007846, Aco007847, Aco007848, Aco007851, Aco007852, Aco007854, Aco007855, Aco007856, Aco007858, Aco007860, Aco007861, Aco007864, Aco007865, Aco007868, Aco007869,
Aco007871, Aco007872, Aco007875, Aco007876, Aco007878, Aco007881, Aco007882, Aco007883, Aco007884, Aco007885, Aco007887, Aco007888, Aco007889, Aco007890, Aco007891, Aco007892, Aco007893, Aco007894, Aco007895, Aco007896, Aco007899, Aco007900, Aco007901, Aco007902, Aco007903,
Aco007907, Aco007908, Aco007912, Aco007913, Aco007914, Aco007915, Aco007916, Aco007918, Aco007919, Aco007920, Aco007922, Aco007926, Aco007927, Aco007928, Aco007929, Aco007930, Aco007931, Aco007932, Aco007937, Aco007941, Aco007945, Aco007950, Aco007952, Aco007953, Aco007954,
Aco007955, Aco007956, Aco007958, Aco007960, Aco007961, Aco007962, Aco007963, Aco007964, Aco007965, Aco007967, Aco007969, Aco007970, Aco007971, Aco007973, Aco007974, Aco007975, Aco007976, Aco007977, Aco007978, Aco007981, Aco007982, Aco007985, Aco007989, Aco007990, Aco007991,
Aco007993, Aco007996, Aco007997, Aco007999, Aco008002, Aco008003, Aco008004, Aco008005, Aco008006, Aco008010, Aco008011, Aco008012, Aco008013, Aco008014, Aco008015, Aco008016, Aco008018, Aco008019, Aco008021, Aco008022, Aco008023, Aco008024, Aco008025, Aco008026, Aco008027,
Aco008029, Aco008030, Aco008032, Aco008033, Aco008034, Aco008035, Aco008036, Aco008037, Aco008038, Aco008039, Aco008040, Aco008041, Aco008042, Aco008043, Aco008045, Aco008046, Aco008047, Aco008048, Aco008049, Aco008050, Aco008053, Aco008054, Aco008055, Aco008056, Aco008059,
Aco008060, Aco008063, Aco008064, Aco008065, Aco008066, Aco008069, Aco008070, Aco008071, Aco008072, Aco008073, Aco008074, Aco008076, Aco008078, Aco008079, Aco008080, Aco008082, Aco008083, Aco008085, Aco008086, Aco008087, Aco008094, Aco008095, Aco008098, Aco008099, Aco008100,
Aco008102, Aco008104, Aco008106, Aco008109, Aco008112, Aco008113, Aco008114, Aco008126, Aco008129, Aco008133, Aco008135, Aco008136, Aco008138, Aco008139, Aco008142, Aco008144, Aco008150, Aco008155, Aco008156, Aco008157, Aco008158, Aco008159, Aco008161, Aco008163, Aco008164,
Aco008165, Aco008166, Aco008167, Aco008168, Aco008169, Aco008170, Aco008171, Aco008172, Aco008173, Aco008176, Aco008177, Aco008178, Aco008179, Aco008180, Aco008181, Aco008183, Aco008184, Aco008185, Aco008187, Aco008188, Aco008189, Aco008190, Aco008191, Aco008192, Aco008196,
Aco008197, Aco008198, Aco008199, Aco008200, Aco008201, Aco008202, Aco008204, Aco008205, Aco008208, Aco008209, Aco008211, Aco008212, Aco008214, Aco008215, Aco008217, Aco008220, Aco008221, Aco008222, Aco008224, Aco008226, Aco008227, Aco008228, Aco008229, Aco008233, Aco008234,
Aco008235, Aco008236, Aco008237, Aco008238, Aco008239, Aco008241, Aco008242, Aco008243, Aco008244, Aco008245, Aco008247, Aco008249, Aco008250, Aco008251, Aco008254, Aco008255, Aco008256, Aco008257, Aco008259, Aco008260, Aco008261, Aco008264, Aco008265, Aco008266, Aco008267,
Aco008268, Aco008269, Aco008270, Aco008271, Aco008275, Aco008276, Aco008277, Aco008278, Aco008280, Aco008281, Aco008282, Aco008285, Aco008286, Aco008290, Aco008291, Aco008292, Aco008293, Aco008294, Aco008295, Aco008297, Aco008298, Aco008299, Aco008300, Aco008301, Aco008302,
Aco008303, Aco008306, Aco008309, Aco008310, Aco008311, Aco008312, Aco008313, Aco008314, Aco008315, Aco008316, Aco008319, Aco008320, Aco008321, Aco008322, Aco008323, Aco008325, Aco008326, Aco008328, Aco008330, Aco008332, Aco008333, Aco008334, Aco008335, Aco008338, Aco008339,
Aco008341, Aco008342, Aco008343, Aco008346, Aco008347, Aco008350, Aco008351, Aco008352, Aco008355, Aco008356, Aco008359, Aco008360, Aco008361, Aco008366, Aco008367, Aco008368, Aco008370, Aco008371, Aco008372, Aco008374, Aco008375, Aco008379, Aco008381, Aco008382, Aco008386,
Aco008387, Aco008388, Aco008392, Aco008394, Aco008395, Aco008396, Aco008399, Aco008400, Aco008403, Aco008405, Aco008406, Aco008407, Aco008408, Aco008409, Aco008410, Aco008411, Aco008413, Aco008414, Aco008416, Aco008417, Aco008418, Aco008420, Aco008425, Aco008426, Aco008432,
Aco008433, Aco008434, Aco008436, Aco008437, Aco008438, Aco008439, Aco008440, Aco008441, Aco008443, Aco008444, Aco008446, Aco008447, Aco008448, Aco008449, Aco008450, Aco008451, Aco008453, Aco008455, Aco008457, Aco008458, Aco008459, Aco008460, Aco008461, Aco008462, Aco008464,
Aco008466, Aco008467, Aco008470, Aco008471, Aco008472, Aco008473, Aco008474, Aco008476, Aco008477, Aco008479, Aco008480, Aco008481, Aco008483, Aco008484, Aco008485, Aco008486, Aco008487, Aco008488, Aco008489, Aco008490, Aco008492, Aco008494, Aco008497, Aco008498, Aco008500
